Organism: Spirodela polyrhiza
Source: MapMan bin assignment (MapMan store resource 545)

Genes assigned to this bin (5):
spipo3g0023400, spipo4g0091500, spipo19g0020700, spipo0g0150000, spipo15g0027400

MapMan bin: Solute transport > carrier-mediated transport > BART superfamily > AEC family > auxin efflux transporter (PIN)
Identifier: 24.2.5.2.1
Parent bin: Solute transport > carrier-mediated transport > BART superfamily > AEC family
